Pathway: Mannose type O-glycan biosynthesis - Novosphingobium decolorationis
KEGG pathway ndr00515
Organism: Novosphingobium decolorationis (Prokaryotes > Bacteria > Alphaproteobacteria > Novosphingobium)
Derived from the reference map by orthology, which does not show that the pathway is active here.
Only part of this genome's gene assignments is listed here.
Class: Metabolism > Glycan biosynthesis and metabolism

Reactions
Dolichyl phosphate D-mannose + [Protein]-L-serine => (Man)1 (Ser/Thr)1. Dolichyl phosphate D-mannose + [Protein]-L-serine <=> Dolichyl phosphate + G13027 (R07620, EC 2.4.1.109). Catalysed by dolichyl-phosphate-mannose-protein mannosyltransferase: HT578_19895.
